Organism: Ophiocordyceps unilateralis. Proteins placed by automatic annotation (unreviewed entries).

Sub-pathway: sulfite from sulfate
Step 1 of 3: sulfate adenylyltransferase (EC 2.7.7.4); adenylyl-sulfate kinase (EC 2.7.1.25). Genes: MET3 (XA68_12298, A0A2A9PF52)
  sulfate + ATP + H(+) = adenosine 5'-phosphosulfate + diphosphate [RHEA:18133]
  adenosine 5'-phosphosulfate + ATP = 3'-phosphoadenylyl sulfate + ADP + H(+) [RHEA:24152]
Step 2 of 3: adenylyl-sulfate kinase (EC 2.7.1.25). Genes: XA68_13797 (A0A2A9PU74)
  adenosine 5'-phosphosulfate + ATP = 3'-phosphoadenylyl sulfate + ADP + H(+) [RHEA:24152]

Pathway: hydrogen sulfide biosynthesis (sulfur metabolism) in Ophiocordyceps unilateralis.
